Glycerophospholipid metabolism in Stutzerimonas zhaodongensis

Class: Membrane lipid metabolism. Proteins placed by automatic annotation (unreviewed entries).

Member: glycerol-3-phosphate dehydrogenase [NAD(P)(+)] (EC 1.1.1.94); glycerol-3-phosphate dehydrogenase (NAD(+)) (EC 1.1.1.8). Genes: gpsA (EA797_05005, A0A3M2HYV4)
  sn-glycerol 3-phosphate + NAD(+) = dihydroxyacetone phosphate + NADH + H(+) [RHEA:11092]
  sn-glycerol 3-phosphate + NADP(+) = dihydroxyacetone phosphate + NADPH + H(+) [RHEA:11096]
